One subsystem of 38290.32 (emmamglass/ProbioticsAndWomensHealth), a genome-scale metabolic model of Corynebacterium macginleyi: 5 reactions and 11 genes.
The model file names no subsystems; reactions are grouped by the subsystem or pathway that their identifiers have in BiGG, VMH, KEGG or MetaCyc, so a group may be only a fragment of its pathway.
The model names genes by KEGG entries, such as cstr:CBE89_07620. These are probably homologs, not this organism's own genes.

reaction | equation | compartment | EC | gene rule | PMID
ATP:carbamate phosphotransferase | Carbamate + ATP <=> ADP + Carbamoylphosphate | cytosol | 2.7.2.2 | cstr:CBE89_07620 or csx:CSING_06540 or haxi:HAALTHF_04080n | -
ethylnitronate:oxygen 2-oxidoreductase (nitrite-forming) | Ethylnitronate + O2 + H+ + FMNH2 <=> Acetaldehyde + H2O + FMN + Nitrite | cytosol | 1.13.12.16 | cdb:CDBH8_1365 or cmin:NCTC10288_01657 | -
Nitrite Reductase (No-Forming) | Nitrite + Cytochrome c2+ + H+ <=> Cytochrome c3+ + NO + H2O | cytosol | 1.7.2.1 | pdo:PSDT_0983 or csp:WM42_0304 or jme:EEW87_000520 or chn:A605_13325 | -
Nitric-Oxide:Oxidized Azurin Oxidoreductase | Oxidized azurin + H2O + NO <=> Reduced azurin + H+ + Nitrite | cytosol | 1.7.2.1 | pdo:PSDT_0983 or csp:WM42_0304 or jme:EEW87_000520 or chn:A605_13325 | -
reduced ferredoxin:dinitrogen oxidoreductase (ATP-hydrolysing) | N2 + 16 H2O + 16 ATP + 8 Reducedferredoxin <=> 16 ADP + 16 Phosphate + 2 NH3 + 6 H+ + 8 Oxidizedferredoxin + H2 | cytosol | 1.18.6.1 | seds:AAY24_16615 or mig:Metig_1419 | -

Subsystem: Nitrogen metabolism